Purine metabolism - Mycoplasma bradburyae
KEGG pathway mbra00230
Organism: Mycoplasma bradburyae (Prokaryotes > Bacteria > Mycoplasmatota > Mycoplasma)
The steps and any description are KEGG's general ones. This genome's genes are matched to them by orthology.
Class: Metabolism > Nucleotide metabolism

Guanine ribonucleotide biosynthesis, IMP => GDP,GTP (module M00050, partly present):
1) IMP => Xanthosine 5'-phosphate. Reaction R01130. No gene is listed for this step.
2) Xanthosine 5'-phosphate => GMP. ATP + Xanthosine 5'-phosphate + Ammonia <=> AMP + Diphosphate + GMP (R01230, EC 6.3.5.2). Catalysed by GMP synthase (glutamine-hydrolysing): NMG68_00070. Alternatively: ATP + Xanthosine 5'-phosphate + L-Glutamine + H2O <=> AMP + Diphosphate + GMP + L-Glutamate (R01231, EC 6.3.5.2). Catalysed by GMP synthase (glutamine-hydrolysing): NMG68_00070.
3) GMP <=> GDP. ATP + GMP <=> ADP + GDP (R00332, EC 2.7.4.8). Catalysed by guanylate kinase: gmk (NMG68_03220).
4) GDP <=> GTP. Reaction R00330. No gene is listed for this step.

Further reactions:
Inosine <=> Hypoxanthine. Inosine + Orthophosphate <=> Hypoxanthine + alpha-D-Ribose 1-phosphate (R01863, EC 2.4.2.1). Catalysed by purine-nucleoside phosphorylase: deoD (NMG68_00720).
AMP <=> ADP. ATP + AMP <=> 2 ADP (R00127, EC 2.7.4.3). Catalysed by adenylate kinase: NMG68_00345.
Guanosine <=> Guanine. Guanosine + Orthophosphate <=> Guanine + alpha-D-Ribose 1-phosphate (R02147, EC 2.4.2.1). Catalysed by purine-nucleoside phosphorylase: deoD.
D-Ribose 5-phosphate => 5-Phospho-alpha-D-ribose 1-diphosphate. ATP + D-Ribose 5-phosphate <=> AMP + 5-Phospho-alpha-D-ribose 1-diphosphate (R01049, EC 2.7.6.1). Catalysed by ribose-phosphate pyrophosphokinase: NMG68_02960.
1-(5'-Phosphoribosyl)-5-amino-4-imidazolecarboxamide <=> 5-Amino-4-imidazolecarboxyamide. 1-(5'-Phosphoribosyl)-5-amino-4-imidazolecarboxamide + Diphosphate <=> 5-Amino-4-imidazolecarboxyamide + 5-Phospho-alpha-D-ribose 1-diphosphate (R04378, EC 2.4.2.7). Catalysed by adenine phosphoribosyltransferase: apt (NMG68_00940).
Hypoxanthine => IMP. IMP + Diphosphate <=> Hypoxanthine + 5-Phospho-alpha-D-ribose 1-diphosphate (R01132, EC 2.4.2.8). Catalysed by hypoxanthine phosphoribosyltransferase: hpt (NMG68_00145).
Adenine <=> Deoxyadenosine. Deoxyadenosine + Orthophosphate <=> Adenine + 2-Deoxy-D-ribose 1-phosphate (R02557, EC 2.4.2.1). Catalysed by purine-nucleoside phosphorylase: deoD.
dAMP <=> dADP. ATP + dAMP <=> ADP + dADP (R01547, EC 2.7.4.3). Catalysed by adenylate kinase: NMG68_00345.
Deoxyinosine <=> Hypoxanthine. Deoxyinosine + Orthophosphate <=> Hypoxanthine + 2-Deoxy-D-ribose 1-phosphate (R02748, EC 2.4.2.1). Catalysed by purine-nucleoside phosphorylase: deoD.
AMP <=> Adenine. AMP + Diphosphate <=> Adenine + 5-Phospho-alpha-D-ribose 1-diphosphate (R00190, EC 2.4.2.7). Catalysed by adenine phosphoribosyltransferase: apt.
Adenosine <=> Adenine. Adenosine + Orthophosphate <=> Adenine + alpha-D-Ribose 1-phosphate (R01561, EC 2.4.2.1). Catalysed by purine-nucleoside phosphorylase: deoD.
Xanthine => Xanthosine 5'-phosphate. Xanthosine 5'-phosphate + Diphosphate <=> Xanthine + 5-Phospho-alpha-D-ribose 1-diphosphate (R02142, EC 2.4.2.8). Catalysed by hypoxanthine phosphoribosyltransferase: hpt.
Xanthosine <=> Xanthine. Xanthosine + Orthophosphate <=> Xanthine + alpha-D-Ribose 1-phosphate (R02297, EC 2.4.2.1). Catalysed by purine-nucleoside phosphorylase: deoD.
ADP => dADP. dADP + Thioredoxin disulfide + H2O <=> Thioredoxin + ADP (R02017, EC 1.17.4.1). Catalysed by ribonucleoside-diphosphate reductase alpha chain: nrdE (NMG68_01965); ribonucleoside-diphosphate reductase beta chain: nrdF (NMG68_01975).
Guanine => GMP. GMP + Diphosphate <=> Guanine + 5-Phospho-alpha-D-ribose 1-diphosphate (R01229, EC 2.4.2.8). Catalysed by hypoxanthine phosphoribosyltransferase: hpt.
GDP => dGDP. dGDP + Thioredoxin disulfide + H2O <=> GDP + Thioredoxin (R02019, EC 1.17.4.1). Catalysed by ribonucleoside-diphosphate reductase alpha chain: nrdE; ribonucleoside-diphosphate reductase beta chain: nrdF.
dGMP <=> dGDP. ATP + dGMP <=> ADP + dGDP (R02090, EC 2.7.4.8). Catalysed by guanylate kinase: gmk.
dZMP => dZDP. dZMP + ATP <=> dZDP + ADP (R12852, EC 2.7.4.8). Catalysed by guanylate kinase: gmk.
Deoxyguanosine <=> Guanine. Deoxyguanosine + Orthophosphate <=> Guanine + 2-Deoxy-D-ribose 1-phosphate (R01969, EC 2.4.2.1). Catalysed by purine-nucleoside phosphorylase: deoD.
GTP => Guanosine 3'-diphosphate 5'-triphosphate. ATP + GTP <=> AMP + Guanosine 3'-diphosphate 5'-triphosphate (R00429, EC 2.7.6.5). Catalysed by GTP diphosphokinase / guanosine-3',5'-bis(diphosphate) 3'-diphosphatase: NMG68_00925.
Guanosine 3',5'-bis(diphosphate) <=> GDP. Guanosine 3',5'-bis(diphosphate) + H2O <=> GDP + Diphosphate (R00336, EC 3.1.7.2). Catalysed by GTP diphosphokinase / guanosine-3',5'-bis(diphosphate) 3'-diphosphatase: NMG68_00925.
2',3'-Cyclic AMP => 3'-AMP. 2',3'-Cyclic AMP + H2O <=> 3'-AMP (R03537, EC 3.1.4.16). Catalysed by 2',3'-cyclic-nucleotide 2'-phosphodiesterase: NMG68_02005.
2',3'-Cyclic GMP => Guanosine 3'-phosphate. 2',3'-Cyclic GMP + H2O <=> Guanosine 3'-phosphate (R05135, EC 3.1.4.16). Catalysed by 2',3'-cyclic-nucleotide 2'-phosphodiesterase: NMG68_02005.

Modules complete in this genome:
PRPP biosynthesis, ribose-5P => PRPP (M00005)
